Organism: Arachis ipaensis

Inferred computationally, by protein orthology, from the curated rice pathway; names of forms and residue numbers follow that pathway's proteins.

Steps:

Step 1: Glutathione-disulfide reductase
Reaction: GSSG + NADPH + H+ → 2 GSH + NADP+
Location: cytosol
Catalysed by: Glutathione-disulfide reductase., glutathione-disulfide reductase (NADPH) activity (EC 1.8.1.7)
Where:
  GSSG = glutathione disulfide(2-)
  GSH = glutathionate(1-)
  Glutathione-disulfide reductase. = any of Homologues of glutathione-disulfide reductase (LOC_OS02G56850.1), Araip.N346R
  Homologues of glutathione-disulfide reductase (LOC_OS02G56850.1) = any of Araip.N2IYE, Araip.11YG0
Follows, from another pathway: glutathione peroxidase
Leads on, in another pathway, to: glutathione peroxidase

Participating genes (3): Araip.11YG0, Araip.N2IYE, Araip.N346R

Pathway: Glutathione redox reactions II
Plant Reactome R-AIP-1119298

Parent pathway: Cofactor biosyntheses